Beta-ketoadipate pathway in Zestomonas carbonaria

Class: Aromatic compound metabolism. Proteins placed by automatic annotation (unreviewed entries).

Sub-pathway: 5-oxo-4,5-dihydro-2-furylacetate from catechol
Step 1 of 3: catechol 1,2-dioxygenase (EC 1.13.11.1). Genes: catA (PSEWESI4_04150, A0A7U7IBF6)
  catechol + O2 = cis,cis-muconate + 2 H(+) [RHEA:23852]
Step 3 of 3: muconolactone Delta-isomerase (EC 5.3.3.4). Genes: catC (PSEWESI4_04149, A0A7U7ET84)
  (S)-muconolactone = (4,5-dihydro-5-oxofuran-2-yl)-acetate [RHEA:12348]

Sub-pathway: acetyl-CoA and succinyl-CoA from 3-oxoadipate
Step 1 of 2: 3-oxoadipate CoA-transferase (EC 2.8.3.6). Genes: scoA (PSEWESI4_00891, A0A7U7EM35), catJ (PSEWESI4_04161, A0A7U7ERJ2), catI (PSEWESI4_04160, A0A7U7ERT7), scoB (PSEWESI4_00892, A0A7U7I8E3)
  3-oxoadipate + succinyl-CoA = 3-oxoadipyl-CoA + succinate [RHEA:12048]
